Organism: Homo sapiens
Category: Metabolic

Description:
(3E,5Z)-Tetradeca-3,5-dienedioylcarnitine is an acylcarnitine. The general role of acylcarnitines is to transport acyl-groups, organic acids and fatty acids, from the cytoplasm into the mitochondria so that they can be broken down to produce energy. As part of this process, (3E,5Z)-tetradeca-3,5-dienedioic acid is first transported into the cell via the long-chain fatty acid transport protein 1 (FATP1). Once inside the cell it undergoes a reaction to form an acyl-CoA derivative called (3E,5Z)-tetradeca-3,5-dienedioyl-CoA. This reaction is facilitated by the long-chain fatty-acid CoA ligase 1 protein, which adds a CoA moiety to appropriate acyl groups. Many acyl-CoA groups will then further react with other zwitterionic compounds such as carnitine (to form acylcarnitines) and amino acids (to form acyl amides). The carnitine needed to form acylcarnitines inside the cell is transported into the cell by the organic cation/carnitine transporter 2. In forming an acylcarnitine derivative, (3E,5Z)-tetradeca-3,5-dienedioyl-CoA reacts with L-carnitine to form (3E,5Z)-tetradeca-3,5-dienedioylcarnitine. This reaction is catalyzed by carnitine O-palmitoyltransferase. This enzyme resides in the mitochondrial outer membrane. While this reaction takes place, the (3E,5Z)-tetradeca-3,5-dienedioylcarnitine is moved into the mitochondrial intermembrane space. Following the reaction, the newly synthesized acylcarnitine is transported into the mitochondrial matrix by a mitochondrial carnitine/acylcarnitine carrier protein found in the mitochondrial inner membrane. Once in the matrix, (3E,5Z)-tetradeca-3,5-dienedioylcarnitine can react with the carnitine O-palmitoyltransferase 2 enzyme found in the mitochondrial inner membrane to once again form (3E,5Z)-tetradeca-3,5-dienedioyl-CoA and L-carnitine. (3E,5Z)-Tetradeca-3,5-dienedioyl-CoA then enters into the mitochondrial beta-oxidation pathway to form aceytl-CoA. Acetyl-CoA can go on to enter the TCA cycle, or it can react with L-carnitine to form L-acetylcarnitine in a reaction catalyzed by Carnitine O-acetyltransferase. This reaction can occur in both directions, and L-acetylcarnitine and CoA can react to form acetyl-CoA and L-carnitine in certain circumstances. Finally, acetyl-CoA in the cytosol can be catalyzed by acetyl-CoA carboxylase 1 to form malonyl-CoA, which inhibits the action of carnitine O-palmitoyltransferase 1, thereby preventing (3E,5Z)-tetradeca-3,5-dienedioylcarnitine from forming and thereby preventing it from being transported into the mitochondria.

Proteins:
Carnitine O-palmitoyltransferase 1, liver isoform (CPT1A, P50416); Long-chain fatty acid transport protein 1 (SLC27A1, Q6PCB7); Mitochondrial carnitine/acylcarnitine carrier protein (SLC25A20, O43772); Long-chain-fatty-acid--CoA ligase 1 (ACSL1, P33121); Acetyl-CoA carboxylase 1 (ACACA, Q13085); Malonyl-CoA decarboxylase, mitochondrial (MLYCD, O95822); Carnitine O-palmitoyltransferase 2, mitochondrial (CPT2, P23786); Carnitine O-acetyltransferase (CRAT, P43155); Transporter

Genes in the diagram:
SLC22A5

Compounds and other labels in the diagram:
Acetyl-CoA; Adenosine monophosphate; Adenosine triphosphate; Biotin; Carbon dioxide; Coenzyme A; Fatty Acids; L-Acetylcarnitine; L-Carnitine; Magnesium; Malonyl-CoA; Manganese; Pyrophosphate

Reactions among these elements:
1. Malonyl-CoA => Acetyl-CoA + Carbon dioxide; catalyst: Malonyl-CoA decarboxylase, mitochondrial (MLYCD)
2. Acetyl-CoA + L-Carnitine <=> L-Acetylcarnitine + Coenzyme A; catalyst: Carnitine O-acetyltransferase (CRAT)
3. L-Acetylcarnitine + L-Carnitine => Acetyl-CoA + Coenzyme A; catalyst: Carnitine O-acetyltransferase (CRAT)
4. Acetyl-CoA => Malonyl-CoA; catalyst: Acetyl-CoA carboxylase 1 (ACACA)

Pathway: Acylcarnitine (3E,5Z)-Tetradeca-3,5-dienedioylcarnitine (PW125639)